Gluconeogenesis in Microvirga mediterraneensis

Class: Carbohydrate biosynthesis. Proteins placed by automatic annotation (unreviewed entries).

Member: triose-phosphate isomerase (EC 5.3.1.1). Genes: tpiA (H0S73_14420, A0A838BQN5)
  D-glyceraldehyde 3-phosphate = dihydroxyacetone phosphate [RHEA:18585]
Member: phosphoenolpyruvate carboxykinase (ATP) (EC 4.1.1.49). Genes: pckA (H0S73_04735, A0A838BK10)
  oxaloacetate + ATP = phosphoenolpyruvate + ADP + CO2 [RHEA:18617]
